Pathway: orexin/hypocretin signaling pathway
Species: Pan paniscus
Database: Rat Genome Database Pathway Ontology annotations
Description: The orexin/hypocretin signaling appears to play a role in the stimulation of food intake. Alterations of the system are associated with the narcolepsy sleep disorder.
Identifier: PW:0000583
Parent terms: is a peptide and protein hormone signaling pathway
Child terms with annotated genes: orexin/hypocretin signaling pathway via orexin/hypocretin receptor 1 (3); orexin/hypocretin signaling pathway via orexin/hypocretin receptor 2 (4)
Evidence codes: ISO sequence orthology

Genes annotated directly (3):
- HCRT (hypocretin neuropeptide precursor): ISO PMID:17299454
- HCRTR1 (hypocretin receptor 1): ISO PMID:17299454
- HCRTR2 (hypocretin receptor 2): ISO PMID:17299454

Further genes annotated to more specific terms (2):
- GNAI1 (G protein subunit alpha i1)
- LOC100986730 (guanine nucleotide-binding protein G(q) subunit alpha)
